# Cell cycle organisation > organelle division > plastid division > FtsZ ring placement > assembly regulator (PARC6)

Organism: Oryza alta
Source: MapMan bin assignment (PLAZA 5.0)

Genes assigned to this bin (2):
- GWHGAZTO032107
- GWHGAZTO046074

Identifier: 13.6.1.2.6
Parent bin: Cell cycle organisation > organelle division > plastid division > FtsZ ring placement
